Cofactor and Prosthetic Group Biosynthesis in Sediminibacillus albus CGMCC 1 6502
Subsystem of EMBL GEMs Sediminibacillus albus CGMCC 1 6502, a genome-scale metabolic model of Sediminibacillus albus CGMCC 1 6502. It holds 98 reactions and 86 genes.
The model file names no subsystems; reactions are grouped by the subsystem or pathway that their identifiers have in BiGG, VMH, KEGG or MetaCyc, so a group may be only a fragment of its pathway.

reaction | equation | compartment | EC | gene rule | PMID
ACPS1: Acyl-carrier protein synthase | Apoprotein + CoA → Acyl carrier protein + H+ + Adenosine 3',5'-bisphosphate | cytosol | 2.7.8.7 | WP_093215244.1 | -
ADCS: 4-amino-4-deoxychorismate synthase | Chorismate + L-Glutamine → 4-amino-4-deoxychorismate + L-Glutamate | cytosol | 2.6.1.85 | WP_093213247.1 | -
ADCL: 4-aminobenzoate synthase | 4-amino-4-deoxychorismate → 4-Aminobenzoate + H+ + Pyruvate | cytosol | 4.1.3.38 | WP_093213247.1 or WP_093216804.1 | -
DHPS2: Dihydropteroate synthase | 4-Aminobenzoate + 6-hydroxymethyl-dihydropterin pyrophosphate → Dihydropteroate + Diphosphate | cytosol | 2.5.1.15 | WP_093217545.1 | -
DHFS: Dihydrofolate synthase | ATP + Dihydropteroate + L-Glutamate → ADP + 7,8-Dihydrofolate + H+ + Phosphate | cytosol | 6.3.2.17 | WP_093215960.1 | -
DHFR: Dihydrofolate reductase | 7,8-Dihydrofolate + H+ + NADPH ⇌ NADP+ + 5,6,7,8-Tetrahydrofolate | cytosol | 1.5.1.3 | WP_093210421.1 | -
DXPS: 1-deoxy-D-xylulose 5-phosphate synthase | Glyceraldehyde 3-phosphate + H+ + Pyruvate → CO2 + 1-deoxy-D-xylulose 5-phosphate | cytosol | 2.2.1.7 | WP_093217150.1 | -
DXPRIi: 1-deoxy-D-xylulose reductoisomerase | 1-deoxy-D-xylulose 5-phosphate + H+ + NADPH → 2-C-methyl-D-erythritol 4-phosphate + NADP+ | cytosol | 1.1.1.267 | WP_093210682.1 | -
MEPCT: 2-C-methyl-D-erythritol 4-phosphate cytidylyltransferase | 2-C-methyl-D-erythritol 4-phosphate + CTP + H+ → 4-(cytidine 5'-diphospho)-2-C-methyl-D-erythritol + Diphosphate | cytosol | 2.7.7.60 | WP_093217363.1 | -
CDPMEK: 4-(cytidine 5'-diphospho)-2-C-methyl-D-erythritol kinase | 4-(cytidine 5'-diphospho)-2-C-methyl-D-erythritol + ATP → 2-phospho-4-(cytidine 5'-diphospho)-2-C-methyl-D-erythritol + ADP + H+ | cytosol | 2.7.1.148 | WP_093217435.1 | -
MECDPS: 2-C-methyl-D-erythritol 2,4-cyclodiphosphate synthase | 2-phospho-4-(cytidine 5'-diphospho)-2-C-methyl-D-erythritol → 2-C-methyl-D-erythritol 2,4-cyclodiphosphate + CMP | cytosol | 4.6.1.12 | WP_093217360.1 | -
MECDPDH2: 2C-methyl-D-erythritol 2,4 cyclodiphosphate dehydratase | 2-C-methyl-D-erythritol 2,4-cyclodiphosphate + NADH → 1-hydroxy-2-methyl-2-(E)-butenyl 4-diphosphate + H2O + NAD+ | cytosol | - | WP_093216979.1 | -
DMPPS: 1-hydroxy-2-methyl-2-(E)-butenyl 4-diphosphate reductase (dmpp) | H+ + 1-hydroxy-2-methyl-2-(E)-butenyl 4-diphosphate + NADH → Dimethylallyl diphosphate + H2O + NAD+ | cytosol | 1.17.1.2 | WP_093210349.1 or WP_093216969.1 | -
DMATT: Dimethylallyltranstransferase | Dimethylallyl diphosphate + Isopentenyl diphosphate → Geranyl diphosphate + Diphosphate | cytosol | 2.5.1.1 | WP_093217185.1 | -
GRTT: Geranyltranstransferase | Geranyl diphosphate + Isopentenyl diphosphate → Farnesyl diphosphate + Diphosphate | cytosol | 2.5.1.10 | WP_093217185.1 | -
OCTDPS: Octaprenyl pyrophosphate synthase | Farnesyl diphosphate + 5 Isopentenyl diphosphate → All-trans-Octaprenyl diphosphate + 5 Diphosphate | cytosol | 2.5.1.90 | - | -
DHNAOT: 1,4-dihydroxy-2-naphthoate octaprenyltransferase | 1,4-Dihydroxy-2-naphthoate + All-trans-Octaprenyl diphosphate → 2-Demethylmenaquinone 8 + CO2 + H+ + Diphosphate | cytosol | - | - | -
AMMQT8_2: S-adenosylmethione:2-demethylmenaquinone methyltransferase | 2-Demethylmenaquinone 8 + S-Adenosyl-L-methionine → S-Adenosyl-L-homocysteine + H+ + Menaquinone 8 | cytosol | - | WP_093211697.1 | -
IPDDI: Isopentenyl-diphosphate D-isomerase | Isopentenyl diphosphate ⇌ Dimethylallyl diphosphate | cytosol | 5.3.3.2 | WP_093212259.1 | -
IPDPS: 1-hydroxy-2-methyl-2-(E)-butenyl 4-diphosphate reductase (ipdp) | H+ + 1-hydroxy-2-methyl-2-(E)-butenyl 4-diphosphate + NADH → H2O + Isopentenyl diphosphate + NAD+ | cytosol | 1.17.1.2 | WP_093210349.1 or WP_093216969.1 | -
PDX5PS: Pyridoxine 5'-phosphate synthase | 1-deoxy-D-xylulose 5-phosphate + NAD+ + O-Phospho-4-hydroxy-L-threonine → CO2 + H+ + 2 H2O + NADH + Pyridoxine 5'-phosphate + Phosphate | cytosol | - | WP_093213538.1 | -
PDXPP: Pyridoxine 5-phosphate phosphatase | H2O + Pyridoxine 5'-phosphate → Phosphate + Pyridoxine | cytosol | 3.1.3.74 | WP_093212036.1 or WP_093213358.1 | -
GLUTRS: Glutamyl-tRNA synthetase | ATP + L-Glutamate + TRNA (Glu) → AMP + L-Glutamyl-tRNA(Glu) + Diphosphate | cytosol | 6.1.1.24 | WP_093217357.1 | -
GLUTRR: Glutamyl-tRNA reductase | L-Glutamyl-tRNA(Glu) + H+ + NADPH → L-Glutamate 1-semialdehyde + NADP+ + TRNA (Glu) | cytosol | 1.2.1.70 | WP_093215991.1 | -
G1SAT: Glutamate-1-semialdehyde aminotransferase | L-Glutamate 1-semialdehyde ⇌ 5-Amino-4-oxopentanoate | cytosol | 5.4.3.8 | WP_093215353.1 or WP_093215978.1 | -
PPBNGS: Porphobilinogen synthase | 2 5-Amino-4-oxopentanoate → H+ + 2 H2O + Porphobilinogen | cytosol | 4.2.1.24 | WP_093215981.1 | -
HMBS: Hydroxymethylbilane synthase | H2O + 4 Porphobilinogen → Hydroxymethylbilane + 4 Ammonium | cytosol | 4.3.1.8 | WP_093215986.1 | -
UPP3S: Uroporphyrinogen-III synthase | Hydroxymethylbilane → H2O + Uroporphyrinogen III | cytosol | 4.2.1.75 | WP_093215983.1 | -
UPPDC1: Uroporphyrinogen decarboxylase (uroporphyrinogen III) | 4 H+ + Uroporphyrinogen III → 4 CO2 + Coproporphyrinogen III | cytosol | 4.1.1.37 | WP_093212103.1 | -
CPPPGO: Coproporphyrinogen oxidase (O2 required) | Coproporphyrinogen III + 2 H+ + O2 → 2 CO2 + 2 H2O + Protoporphyrinogen IX | cytosol | 1.3.3.3 | WP_093216889.1 | -
PPPGO: Protoporphyrinogen oxidase (aerobic) | 1.5 O2 + Protoporphyrinogen IX → 3 H2O + Protoporphyrin | cytosol | 1.3.3.4 | WP_093212099.1 or WP_093213728.1 | -
FCLT: Ferrochelatase | Fe2+ + Protoporphyrin → 2 H+ + Protoheme | cytosol | 4.99.1.1 | - | -
OHPBAT: O-Phospho-4-hydroxy-L-threonine:2-oxoglutarate aminotransferase | L-Glutamate + 2-Oxo-3-hydroxy-4-phosphobutanoate ⇌ 2-Oxoglutarate + O-Phospho-4-hydroxy-L-threonine | cytosol | 2.6.1.52 | - | -
ASP1DC: Aspartate 1-decarboxylase | L-Aspartate + H+ → Beta-Alanine + CO2 | cytosol | 4.1.1.15 | WP_093210390.1 | -
PANTS: Pantothenate synthase | Beta-Alanine + ATP + (R)-Pantoate → AMP + H+ + (R)-Pantothenate + Diphosphate | cytosol | 6.3.2.1 | WP_093210389.1 | -
PNTK: Pantothenate kinase | ATP + (R)-Pantothenate → D-4'-Phosphopantothenate + ADP + H+ | cytosol | 2.7.1.33 | WP_093210263.1 or WP_093217515.1 | -
ASPO6: L-aspartate oxidase | L-Aspartate + O2 → H+ + Hydrogen peroxide + Iminoaspartate | cytosol | 1.4.3.16 | WP_093217451.1 | -
QULNS: Quinolinate synthase | Dihydroxyacetone phosphate + Iminoaspartate → 2 H2O + Phosphate + Quinolinate | cytosol | 2.5.1.72 | WP_093217458.1 | -
NNDPR: Nicotinate-nucleotide diphosphorylase (carboxylating) | 2 H+ + 5-Phospho-alpha-D-ribose 1-diphosphate + Quinolinate → CO2 + Nicotinate D-ribonucleotide + Diphosphate | cytosol | 2.4.2.19 | WP_093217454.1 | -
BTS3r: Biotin synthase | Dethiobiotin + 2 Sulfur ⇌ Biotin + Hydrogen sulfide | cytosol | 2.8.1.6 | - | -
CHRPL: Chorismate pyruvate lyase | Chorismate → 4-Hydroxybenzoate + Pyruvate | cytosol | 4.1.3.40 | WP_093214029.1 | -
DB4PS: 3,4-Dihydroxy-2-butanone-4-phosphate synthase | D-Ribulose 5-phosphate → 3,4-dihydroxy-2-butanone 4-phosphate + Formate + H+ | cytosol | 4.1.99.12 | WP_093215119.1 | -
RBFSa: Riboflavin synthase | 4-(1-D-Ribitylamino)-5-aminouracil + 3,4-dihydroxy-2-butanone 4-phosphate → 6,7-Dimethyl-8-(1-D-ribityl)lumazine + 2 H2O + Phosphate | cytosol | 2.5.1.78 | WP_093215116.1 or WP_093215121.1 or (WP_093215116.1 and WP_093215121.1) | -
RBFSb: Riboflavin synthase | 2 6,7-Dimethyl-8-(1-D-ribityl)lumazine → 4-(1-D-Ribitylamino)-5-aminouracil + Riboflavin | cytosol | 2.5.1.9 | WP_093215121.1 or (WP_093215116.1 and WP_093215121.1) | -
RBFK: Riboflavin kinase | ATP + Riboflavin → ADP + FMN + H+ | cytosol | 2.7.1.26 | WP_093210658.1 or WP_093211783.1 | -
FMNAT: FMN adenylyltransferase | ATP + FMN + H+ → FAD + Diphosphate | cytosol | 2.7.7.2 | WP_093210658.1 or WP_093211783.1 | -
FMNRx: FMN reductase | FMN + H+ + NADH → Reduced FMN + NAD+ | cytosol | 1.5.1.42 | WP_093210286.1 or WP_093212829.1 | -
FMNRx2: FMN reductase | FMN + H+ + NADPH → Reduced FMN + NADP+ | cytosol | 1.5.1.39 | WP_093212829.1 | -
E4PD: Erythrose 4-phosphate dehydrogenase | D-Erythrose 4-phosphate + H2O + NAD+ ⇌ 4-Phospho-D-erythronate + 2 H+ + NADH | cytosol | 1.2.1.72 | - | -
PERD: Erythronate 4-phosphate (4per) dehydrogenase | 4-Phospho-D-erythronate + NAD+ ⇌ H+ + NADH + 2-Oxo-3-hydroxy-4-phosphobutanoate | cytosol | 1.1.1.290 | - | -
GTPCI: GTP cyclohydrolase I | GTP + H2O → 2-Amino-4-hydroxy-6-(erythro-1,2,3-trihydroxypropyl)dihydropteridine triphosphate + Formate + H+ | cytosol | 3.5.4.16 | WP_093210534.1 or WP_093211634.1 | -
DNTPPA: Dihydroneopterin triphosphate pyrophosphatase | 2-Amino-4-hydroxy-6-(erythro-1,2,3-trihydroxypropyl)dihydropteridine triphosphate + H2O → Dihydroneopterin monophosphate + H+ + Diphosphate | cytosol | 3.6.1.67 | WP_093210331.1 or WP_093214821.1 or WP_093216452.1 | -
DNMPPA: Dihydroneopterin monophosphate dephosphorylase | Dihydroneopterin monophosphate + H2O → Dihydroneopterin + Phosphate | cytosol | 3.6.1.- | WP_093210331.1 or WP_093211769.1 or WP_093214821.1 | -
DHNPA2r: Dihydroneopterin aldolase reversible | Dihydroneopterin ⇌ 6-hydroxymethyl dihydropterin + Glycolaldehyde | cytosol | 4.1.2.25 | - | -
HPPK2: 6-hydroxymethyl-dihydropterin pyrophosphokinase | 6-hydroxymethyl dihydropterin + ATP → 6-hydroxymethyl-dihydropterin pyrophosphate + AMP + H+ | cytosol | 2.7.6.3 | WP_093217524.1 | -
GTPCII2: GTP cyclohydrolase II (25drapp) | GTP + 3 H2O → 2,5-Diamino-6-(ribosylamino)-4-(3H)-pyrimidinone 5'-phosphate + Formate + 2 H+ + Diphosphate | cytosol | 3.5.4.25 | - | -
DHPPDA2: Diaminohydroxyphosphoribosylaminopryrimidine deaminase (25drapp) | 2,5-Diamino-6-(ribosylamino)-4-(3H)-pyrimidinone 5'-phosphate + H+ + H2O → 5-Amino-6-(5'-phosphoribosylamino)uracil + Ammonium | cytosol | 3.5.4.26 | WP_093215114.1 | -
APRAUR: 5-amino-6-(5-phosphoribosylamino)uracil reductase | 5-Amino-6-(5'-phosphoribosylamino)uracil + H+ + NADPH → 5-Amino-6-(5'-phosphoribitylamino)uracil + NADP+ | cytosol | 1.1.1.193 | WP_093215114.1 or (WP_093215116.1 and WP_093215121.1) | -
PMDPHT: Pyrimidine phosphatase | 5-Amino-6-(5'-phosphoribitylamino)uracil + H2O → 4-(1-D-Ribitylamino)-5-aminouracil + Phosphate | cytosol | 3.1.3.- | WP_093215116.1 and WP_093215121.1 | -
GTPDPK: GTP diphosphokinase | ATP + GTP → AMP + Guanosine 3'-diphosphate 5'-triphosphate + H+ | cytosol | 2.7.6.5 | WP_093211980.1 or WP_093216765.1 | -
GDPTPDP: Guanosine 3'-diphosphate 5'-triphosphate 3'-diphosphatase | Guanosine 3'-diphosphate 5'-triphosphate + H2O → GTP + Diphosphate | cytosol | 3.1.7.2 | - | -
HETZK: Hydroxyethylthiazole kinase | 4-Methyl-5-(2-hydroxyethyl)-thiazole + ATP → 4-Methyl-5-(2-phosphoethyl)-thiazole + ADP + H+ | cytosol | 2.7.1.50 | WP_093215043.1 | -
TMPPP: Thiamine-phosphate diphosphorylase | 2-Methyl-4-amino-5-hydroxymethylpyrimidine diphosphate + 4-Methyl-5-(2-phosphoethyl)-thiazole + H+ → Diphosphate + Thiamin monophosphate | cytosol | 2.5.1.3 | WP_093210452.1 or WP_093215046.1 | -
TMPK: Thiamine-phosphate kinase | ATP + Thiamin monophosphate → ADP + Thiamine diphosphate | cytosol | 2.7.4.16 | WP_093215816.1 or WP_093216224.1 | -
HMPK1: Hydroxymethylpyrimidine kinase (ATP) | 4-Amino-5-hydroxymethyl-2-methylpyrimidine + ATP → 4-Amino-2-methyl-5-phosphomethylpyrimidine + ADP + H+ | cytosol | 2.7.1.49 | WP_093215060.1 | -
PMPK: Phosphomethylpyrimidine kinase | 4-Amino-2-methyl-5-phosphomethylpyrimidine + ATP → 2-Methyl-4-amino-5-hydroxymethylpyrimidine diphosphate + ADP | cytosol | 2.7.4.7 | WP_093215041.1 or WP_093215060.1 | -
2MAHMP: 2-Methyl-4-amino-5-hydroxymethylpyrimidine diphosphatase | 2-Methyl-4-amino-5-hydroxymethylpyrimidine diphosphate + H2O → 4-Amino-2-methyl-5-phosphomethylpyrimidine + H+ + Phosphate | cytosol | - | WP_093211039.1 or WP_093211557.1 or WP_093215533.1 | -
ICHORS: Isochorismate synthase | Chorismate ⇌ Isochorismate | cytosol | 5.4.4.2 | WP_093213407.1 | -
MOHMT: 3-methyl-2-oxobutanoate hydroxymethyltransferase | 3-Methyl-2-oxobutanoate + H2O + 5,10-Methylenetetrahydrofolate → 2-Dehydropantoate + 5,6,7,8-Tetrahydrofolate | cytosol | 2.1.2.11 | WP_093210388.1 | -
DPR: 2-dehydropantoate 2-reductase | 2-Dehydropantoate + H+ + NADPH → NADP+ + (R)-Pantoate | cytosol | 1.1.1.169 | WP_093210937.1 or WP_093213109.1 | -
NADDP: NAD diphosphatase | H2O + NAD+ → AMP + 2 H+ + NMN | cytosol | 3.6.1.9 | WP_093215646.1 | -
NMNAT: Nicotinamide-nucleotide adenylyltransferase | ATP + H+ + NMN → NAD+ + Diphosphate | cytosol | 2.7.7.18 | WP_093216851.1 | -
NADK: NAD kinase | ATP + NAD+ → ADP + H+ + NADP+ | cytosol | 2.7.1.23 | WP_093211978.1 | -
NADPPPS: NADP phosphatase | H2O + NADP+ → NAD+ + Phosphate | cytosol | 3.1.3.- | - | -
NADS1: NAD synthase (nh3) | ATP + Deamino-NAD+ + Ammonium → AMP + H+ + NAD+ + Diphosphate | cytosol | 6.3.1.5 | WP_093215878.1 | -
NNAM: Nicotinamidase | H2O + Nicotinamide → Nicotinate + Ammonium | cytosol | 3.5.1.19 | WP_093214616.1 | -
OCTNLL: Octanoate non-lipoylated apo domain ligase | ATP + H+ + Octanoate (n-C8:0) → AMP + Octanoate (protein bound) + Diphosphate | cytosol | - | WP_093212094.1 | -
LIPOS: Lipoate synthase | [4Fe-4S] iron-sulfur cluster + 2 S-Adenosyl-L-methionine + H+ + NAD+ + Octanoate (protein bound) → [2Fe-2S] iron-sulfur cluster + 2 5'-Deoxyadenosine + 2 Fe2+ + Lipoate (protein bound) + 2 L-Methionine + NADH | cytosol | - | WP_093212605.1 | -
BTS5: Biotin synthase | [2Fe-2S] iron-sulfur cluster + S-Adenosyl-L-methionine + Dethiobiotin → [2Fe-1S] desulfurated iron-sulfur cluster + Biotin + 5'-Deoxyadenosine + H+ + L-Methionine | cytosol | - | - | -
I2FE2SR: ISC [2Fe-2S] regeneration | [2Fe-1S] desulfurated iron-sulfur cluster + IscS with bound sulfur + IscU scaffold protein → 4 H+ + IscS sulfur acceptor protein + IscU with bound [2Fe-2S] cluster | cytosol | - | (WP_026569583.1 and WP_093217165.1) or (WP_093213330.1 and WP_093217165.1) | -
ICYSDS: ISC Cysteine desulfuration | L-Cysteine + IscS sulfur acceptor protein → L-Alanine + IscS with bound sulfur | cytosol | - | WP_093217165.1 | -
I2FE2SS2: ISC [2Fe-2S] Synthesis II | FADH2 + 2 Fe2+ + 2 IscS with bound sulfur + IscU with bound [2Fe-2S] cluster → FAD + 6 H+ + 2 IscS sulfur acceptor protein + IscU with two bound [2Fe-2S] clusters | cytosol | - | WP_026569583.1 and WP_093217165.1 | -
I4FE4SR: ISC [4Fe-4S] Reduction | FADH2 + 2 H+ + IscU with two bound [2Fe-2S] clusters → FAD + IscU with bound [4Fe-4S] cluster | cytosol | - | WP_093213330.1 or (WP_026569583.1 and WP_093217165.1) | -
I4FE4ST: ISC [4Fe-4S] Transfer | 4 H+ + IscU with bound [4Fe-4S] cluster → [4Fe-4S] iron-sulfur cluster + IscU scaffold protein | cytosol | - | WP_026569583.1 and WP_093217165.1 | -
FESD1s: Iron-sulfur cluster damage (peroxide, spontaneous) | 2 [4Fe-4S] iron-sulfur cluster + 2 H+ + Hydrogen peroxide → 2 [3Fe-4S] damaged iron-sulfur cluster + 2 Fe3+ + 2 H2O | cytosol | - | none (spontaneous) | -
FESR: Iron-sulfur cluster repair | [3Fe-4S] damaged iron-sulfur cluster + Fe2+ → [4Fe-4S] iron-sulfur cluster | cytosol | - | - | -
I2FE2ST: ISC [2Fe-2S] Transfer | 4 H+ + IscU with bound [2Fe-2S] cluster → [2Fe-2S] iron-sulfur cluster + IscU scaffold protein | cytosol | - | WP_026569583.1 and WP_093217165.1 | -
5DOAN: 5'-deoxyadenosine nuclosidase | 5'-Deoxyadenosine + H2O → 5'-deoxyribose + Adenine | cytosol | - | - | -
PPCDC: Phosphopantothenoylcysteine decarboxylase | N-((R)-4-Phosphopantothenoyl)-L-cysteine + H+ → CO2 + Pantetheine 4'-phosphate | cytosol | 4.1.1.36 | WP_093210843.1 | -
PTPATi: Pantetheine-phosphate adenylyltransferase | ATP + H+ + Pantetheine 4'-phosphate → Dephospho-CoA + Diphosphate | cytosol | 2.7.7.3 | WP_093210957.1 | -
DPCOAK: Dephospho-CoA kinase | ATP + Dephospho-CoA → ADP + CoA + H+ | cytosol | 2.7.1.24 | WP_093216114.1 | -
SUCBZS: O-succinylbenzoate-CoA synthase | 2-Succinyl-6-hydroxy-2,4-cyclohexadiene-1-carboxylate → H2O + O-Succinylbenzoate | cytosol | 4.2.1.113 | WP_093214653.1 | -
SUCBZL: O-succinylbenzoate-CoA ligase | ATP + CoA + O-Succinylbenzoate → AMP + Diphosphate + O-Succinylbenzoyl-CoA | cytosol | 6.2.1.26 | WP_093213412.1 | -
NPHS: Naphthoate synthase | O-Succinylbenzoyl-CoA → CoA + 1,4-Dihydroxy-2-naphthoate | cytosol | 4.1.3.36 | WP_093213410.1 | -
HYPOE: Hypothetical enyme | H2O + Pyridoxamine 5'-phosphate → Phosphate + Pyridoxamine | cytosol | 3.1.3.74 | WP_093213358.1 | -
PYDAMK: Pyridoxamine kinase | ATP + Pyridoxamine → ADP + H+ + Pyridoxamine 5'-phosphate | cytosol | 2.7.1.35 | - | -
PYDXK: Pyridoxal kinase | ATP + Pyridoxal → ADP + H+ + Pyridoxal 5'-phosphate | cytosol | 2.7.1.35 | - | -
PYDXPP: Pyridoxal 5-phosphate phosphatase | H2O + Pyridoxal 5'-phosphate → Phosphate + Pyridoxal | cytosol | 3.1.3.74 | WP_093211039.1 or WP_093211557.1 or WP_093212036.1 or WP_093213358.1 or WP_093215533.1 | -